Amino acid metabolism > biosynthesis > serine family > cysteine > serine O-acetyltransferase (SAT)
Medicago truncatula, MapMan bin assignment (PLAZA 5.0)

Identifier: 4.1.4.2.1
Parent bin: Amino acid metabolism > biosynthesis > serine family > cysteine

Genes assigned to this bin (4):
- Medtr3g058410
- Medtr8g028040
- Medtr5g095470
- Medtr5g023760
